SIGLEC12
Organism: Homo sapiens
Evidence: text mining, prediction, high-throughput screens or automatic expansion of pathway diagrams; not curated as such by hand
Identifier: Q96PQ1
Protein name: Sialic acid-binding Ig-like lectin 12

Text-mined or predicted regulation:
- Transcription factors without a cited paper, each regulates transcription of SIGLEC12: CTCF, VDR [PAZAR, DoRothEA confidence D]; TAL1 [ENCODE-proximal, PAZAR, DoRothEA confidence D]